NAD(+) biosynthesis in Sulfuriferula multivorans

Class: Cofactor biosynthesis. Proteins placed by automatic annotation (unreviewed entries).

Sub-pathway: iminoaspartate from L-aspartate (oxidase route)
Step 1 of 1: L-aspartate oxidase (EC 1.4.3.16). Genes: SFMTTN_1935 (A0A401JET7)
  L-aspartate + O2 = iminosuccinate + H2O2 [RHEA:25876]

Sub-pathway: quinolinate from iminoaspartate
Step 1 of 1: quinolinate synthase (EC 2.5.1.72). Genes: SFMTTN_0732 (A0A401JBA4)
  iminosuccinate + dihydroxyacetone phosphate = quinolinate + phosphate + 2 H2O + H(+) [RHEA:25888]

Sub-pathway: nicotinate D-ribonucleotide from quinolinate
Step 1 of 1: nicotinate-nucleotide diphosphorylase (carboxylating) (EC 2.4.2.19). Genes: SFMTTN_2238 (A0A401JFQ5)
  nicotinate beta-D-ribonucleotide + CO2 + diphosphate = quinolinate + 5-phospho-alpha-D-ribose 1-diphosphate + 2 H(+) [RHEA:12733]

Sub-pathway: deamido-NAD(+) from nicotinate D-ribonucleotide
Step 1 of 1: nicotinate-nucleotide adenylyltransferase (EC 2.7.7.18). Genes: nadD (SFMTTN_1188, A0A401JCJ7)
  nicotinate beta-D-ribonucleotide + ATP + H(+) = deamido-NAD(+) + diphosphate [RHEA:22860]

Sub-pathway: NAD(+) from deamido-NAD(+) (L-Gln route)
Step 1 of 1: NAD(+) synthase (glutamine-hydrolyzing) (EC 6.3.5.1). Genes: nadE (SFMTTN_2245, A0A401JFL7)
  deamido-NAD(+) + L-glutamine + ATP + H2O = L-glutamate + AMP + diphosphate + NAD(+) + H(+) [RHEA:24384]
